# RNA processing > RNA surveillance > exosome complex > associated co-factor activities > regulatory cofactor (RIPR)

Organism: Petunia axillaris
Source: MapMan bin assignment (PLAZA 5.0)

Genes assigned to this bin (1):
- Peaxi162Scf00189g00018

Identifier: 16.4.1.2.8
Parent bin: RNA processing > RNA surveillance > exosome complex > associated co-factor activities
